One subsystem of EMBL GEMs Aerococcus sanguinicola CCUG43001, a genome-scale metabolic model of Aerococcus sanguinicola CCUG43001: 9 reactions and 7 genes.
The model file names no subsystems; reactions are grouped by the subsystem or pathway that their identifiers have in BiGG, VMH, KEGG or MetaCyc, so a group may be only a fragment of its pathway.

1. 2-dehydro-3-deoxy-phosphogluconate aldolase, EC 4.1.2.55
   2-Dehydro-3-deoxy-D-gluconate 6-phosphate => Glyceraldehyde 3-phosphate + Pyruvate  (cytosol)
   Genes: AWM72_RS02220 [WP_067972527_1]

2. Transaldolase, EC 2.2.1.2
   Glyceraldehyde 3-phosphate + Sedoheptulose 7-phosphate <=> D-Erythrose 4-phosphate + D-Fructose 6-phosphate  (cytosol)
   Genes: fsa [WP_067971595_1]

3. Transketolase, EC 2.2.1.1
   D-Erythrose 4-phosphate + D-Xylulose 5-phosphate <=> D-Fructose 6-phosphate + Glyceraldehyde 3-phosphate  (cytosol)
   Genes: tkt [WP_067973236_1]

4. Transketolase, EC 2.2.1.1
   Alpha-D-Ribose 5-phosphate + D-Xylulose 5-phosphate <=> Glyceraldehyde 3-phosphate + Sedoheptulose 7-phosphate  (cytosol)
   Genes: tkt [WP_067973236_1]

5. G6PDH1, EC 1.1.1.363
   D-Glucose 6-phosphate + Nicotinamide adenine dinucleotide => 6-phospho-D-glucono-1,5-lactone + H+ + Nicotinamide adenine dinucleotide - reduced  (cytosol)

6. 6-phosphogluconolactonase, EC 3.1.1.31
   6-phospho-D-glucono-1,5-lactone + H2O => 6-Phospho-D-gluconate + H+  (cytosol)
   Genes: WP_070486558.1

7. Glucose 6 phosphate isomerase, EC 5.3.1.9
   D-Glucose 6-phosphate <=> Beta D glucose 6 phosphate  (cytosol)
   Genes: AWM72_RS01045 [WP_067971846_1]

8. Ribose-5-phosphate isomerase, EC 5.3.1.6
   Alpha-D-Ribose 5-phosphate <=> D-Ribulose 5-phosphate  (cytosol)
   Genes: rpiB [WP_067974525_1]

9. Ribulose 5-phosphate 3-epimerase, EC 5.1.3.1
   D-Ribulose 5-phosphate <=> D-Xylulose 5-phosphate  (cytosol)
   Genes: WP_067972288.1

Subsystem: Pentose phosphate pathway